D-glycero-D-manno-heptose 7-phosphate biosynthesis in Actinobacillus ureae ATCC 25976

Class: Carbohydrate biosynthesis. Proteins placed by automatic annotation (unreviewed entries).

Sub-pathway: D-glycero-alpha-D-manno-heptose 7-phosphate and D-glycero-beta-D-manno-heptose 7-phosphate from sedoheptulose 7-phosphate
Step 1 of 1: D-sedoheptulose-7-phosphate isomerase (EC 5.3.1.28). Genes: gmhA (HMPREF0027_1149, E8KH32)
  2 D-sedoheptulose 7-phosphate = D-glycero-alpha-D-manno-heptose 7-phosphate + D-glycero-beta-D-manno-heptose 7-phosphate [RHEA:27489]
